Secondary metabolism > phenolics
Marchantia polymorpha, MapMan bin assignment (MapMan store resource 538)

Identifier: 9.2
Parent bin: Secondary metabolism
Child terms with annotated genes: Secondary metabolism > phenolics > p-coumaroyl-CoA biosynthesis (17); Secondary metabolism > phenolics > flavonoid biosynthesis (83)

Secondary metabolism > phenolics > p-coumaroyl-CoA biosynthesis (17):
- mapoly0005s0086
- mapoly0005s0089
- mapoly0197s0014
- mapoly0006s0289
- mapoly0070s0071
- mapoly0070s0068
- mapoly0081s0008
- mapoly0070s0065
- mapoly0044s0114
- mapoly0070s0066
- mapoly0070s0061
- mapoly0163s0018
- mapoly0014s0211
- mapoly0081s0009
- mapoly0016s0093
- mapoly0132s0049
- mapoly0009s0173

Secondary metabolism > phenolics > flavonoid biosynthesis (83):
mapoly0001s0379 mapoly0002s0049 mapoly0009s0174 mapoly0009s0178 mapoly0009s0179 mapoly0009s0180 mapoly0021s0034 mapoly0021s0035 mapoly0021s0037 mapoly0021s0041 mapoly0021s0159 mapoly0024s0005 mapoly0032s0136 mapoly0032s0137 mapoly0038s0001 mapoly0038s0002 mapoly0038s0003 mapoly0038s0004 mapoly0038s0112 mapoly0039s0083 mapoly0040s0078 mapoly0040s0121 mapoly0041s0118 mapoly0044s0115 mapoly0055s0037
mapoly0055s0104 mapoly0070s0036 mapoly0070s0060 mapoly0070s0062 mapoly0070s0063 mapoly0070s0064 mapoly0070s0067 mapoly0070s0070 mapoly0070s0072 mapoly0071s0077 mapoly0071s0078 mapoly0072s0054 mapoly0072s0061 mapoly0072s0062 mapoly0074s0082 mapoly0080s0086 mapoly0084s0086 mapoly0091s0043 mapoly0094s0040 mapoly0097s0009 mapoly0106s0029 mapoly0109s0017 mapoly0117s0055 mapoly0117s0058 mapoly0119s0021
mapoly0119s0024 mapoly0121s0017 mapoly0121s0018 mapoly0121s0019 mapoly0121s0020 mapoly0134s0001 mapoly0145s0006 mapoly0145s0008 mapoly0145s0009 mapoly0145s0011 mapoly0145s0012 mapoly0149s0028 mapoly0167s0012 mapoly0175s0004 mapoly0206s0001 mapoly0212s0001 mapoly0212s0002 mapoly0220s0002 mapoly0237s0003 mapoly0237s0004 mapoly0237s0005 mapoly0244s0001 mapoly0244s0002 mapoly0244s0003 mapoly0248s0003
mapoly0266s0001 mapoly0266s0004 mapoly0391s0001 mapoly0595s0001 mapoly2340s0001 mapoly2776s0001 mapoly3313s0001 mapoly3320s0001
